Organism: Populus trichocarpa
Source: PlantRegMap
Method: promoter motif matches that lie in conserved elements or pass the FunTFBS conservation filter

Targets with a functional binding site (FunTFBS) (14):
Potri.010G244000, Potri.006G171300, Potri.004G008200, Potri.007G056000, Potri.019G100300, Potri.003G134900, Potri.005G044200, Potri.008G186700, Potri.001G199700, Potri.010G188700, Potri.011G106400, Potri.001G331100, Potri.010G221300, Potri.001G353600

Targets with a motif in a conserved element (113):
Potri.001G014200 Potri.001G048000 Potri.001G056700 Potri.001G065200 Potri.001G076200 Potri.001G093400 Potri.001G110900 Potri.001G163100 Potri.001G195400 Potri.001G218800 Potri.001G243200 Potri.001G258700 Potri.001G263100 Potri.001G386800 Potri.001G388000 Potri.001G438600 Potri.001G457000 Potri.002G035000 Potri.002G050200 Potri.002G115200 Potri.002G174800 Potri.002G213000 Potri.003G035600 Potri.003G074100 Potri.003G090500
Potri.003G171500 Potri.004G093700 Potri.004G125900 Potri.004G143600 Potri.004G159200 Potri.004G180100 Potri.004G180300 Potri.004G207500 Potri.004G226800 Potri.005G035100 Potri.005G063200 Potri.005G111800 Potri.005G199400 Potri.005G212000 Potri.006G056300 Potri.006G064400 Potri.006G089500 Potri.006G096500 Potri.006G152500 Potri.006G166100 Potri.006G210400 Potri.006G254000 Potri.007G008500 Potri.007G067300 Potri.007G106100
Potri.007G116900 Potri.008G002400 Potri.008G016600 Potri.008G035100 Potri.008G061000 Potri.008G064600 Potri.008G093700 Potri.008G101200 Potri.008G134700 Potri.008G135300 Potri.008G166200 Potri.008G198800 Potri.009G004200 Potri.009G004300 Potri.009G005000 Potri.009G033800 Potri.009G088200 Potri.009G135400 Potri.010G028500 Potri.010G052500 Potri.010G077800 Potri.010G235500 Potri.011G008300 Potri.011G054300 Potri.011G130200
Potri.011G143400 Potri.011G166200 Potri.012G072000 Potri.012G073400 Potri.012G116100 Potri.012G116200 Potri.013G016500 Potri.013G028700 Potri.013G049300 Potri.013G063400 Potri.013G077500 Potri.013G124400 Potri.013G126400 Potri.013G129100 Potri.014G075400 Potri.014G172000 Potri.014G174500 Potri.015G022000 Potri.015G049700 Potri.015G148100 Potri.016G143300 Potri.017G012300 Potri.017G085000 Potri.017G124400 Potri.017G145400
Potri.018G004800 Potri.018G056700 Potri.018G149100 Potri.019G019500 Potri.019G041900 Potri.019G052300 Potri.019G080900 Potri.019G091900 Potri.019G092200 Potri.T083800 Potri.T110700 Potri.T147200 Potri.T158500

Regulon: Potri.002G252000 targets
